inosine-5'-phosphate biosynthesis II

Organism: Brachypodium distachyon
Source: BrachypodiumCyc table of 20230103 (computationally predicted pathway/genome database)

Identifier: PWY-6124
Synonyms: IMP biosynthesis II
Pathway class: Inosine-5'-phosphate Biosynthesis
Part of: superpathway of purine nucleotides de novo biosynthesis I
Linked pathways: 5-amino-1-(5-phospho-β-D-ribosyl)imidazole -> 5-Aminoimidazole Ribonucleotide Biosynthesis
Evidence in the reference record: computational

Summary (from the reference record of this pathway):
Summary from MetaCyc: De novo biosynthesis of purines starts with the synthesis of IMP, which can be converted to all other purines. In the bacterium Escherichia coli IMP is synthesized from 5-amino-1-(5-phospho-β-D-ribosyl)imidazole in 6 steps (see inosine-5'-phosphate biosynthesis I). In eukaryotes the pathway consists of only 5 steps. The difference is in the first two steps, which are replaced in eukaryotes with a single reaction. The first 3 steps of this pathway are catalyzed in the yeast Saccharomyces cerevisiae by individual enzymes, while the last two steps are catalyzed by a single multifunctional enzyme|. Saccharomyces cerevisiae possesses two isozymes of the multifunctional enzyme, encoded by the ADE16 and ADE17 genes. While these isozymes are indistinguishable with respect to activity, cellular location and subunit structure, they do differ in expression levels, and Ade17 is the major isozyme, accounting for approximately 90% activity[PMID 10877846, 9143321].

Reaction steps:
1. 5-amino-1-(5-phospho-β-D-ribosyl)imidazole + CO2 <=> 2 H+ + 5-amino-1-(5-phospho-D-ribosyl)imidazole-4-carboxylate (EC 4.1.1.21; AIRCARBOXY-RXN)
   enzyme: phosphoribosylaminoimidazole carboxylase, encoded by Bradi2g06160
2. ATP + 5-amino-1-(5-phospho-D-ribosyl)imidazole-4-carboxylate + L-aspartate => H+ + ADP + phosphate + 5'-phosphoribosyl-4-(N-succinocarboxamide)-5-aminoimidazole (EC 6.3.2.6; SAICARSYN-RXN)
   enzyme: phosphoribosylaminoimidazole-succinocarboxamide synthase, encoded by Bradi4g32600, Bradi5g14230
3. 5'-phosphoribosyl-4-(N-succinocarboxamide)-5-aminoimidazole => fumarate + 5-amino-1-(5-phospho-D-ribosyl)imidazole-4-carboxamide (EC 4.3.2.2; AICARSYN-RXN)
   enzyme: 5'-phosphoribosyl-4-(N-succinocarboxamide)-5-aminoimidazole lyase, encoded by Bradi1g64210
4. an N10-formyltetrahydrofolate + 5-amino-1-(5-phospho-D-ribosyl)imidazole-4-carboxamide => a tetrahydrofolate + 5-formamido-1-(5-phospho-D-ribosyl)-imidazole-4-carboxamide (EC 2.1.2.3; AICARTRANSFORM-RXN)
   enzyme: AICAR transformylase, encoded by Bradi3g17836, Bradi4g24880
5. 5-formamido-1-(5-phospho-D-ribosyl)-imidazole-4-carboxamide => IMP + H2O (EC 3.5.4.10; IMPCYCLOHYDROLASE-RXN)
   enzyme: IMP cyclohydrolase, encoded by Bradi3g17836, Bradi4g24880

Genes (6): Bradi2g06160, Bradi4g32600, Bradi5g14230, Bradi1g64210, Bradi3g17836, Bradi4g24880
